Sulfur metabolism - Vibrio gigantis
KEGG pathway vgi00920
Organism: Vibrio gigantis (Prokaryotes > Bacteria > other Gammaproteobacteria > Vibrio)
Genes are placed on KEGG's reference pathway by orthology. The organism may not use every step.
Only part of this genome's gene assignments is listed here.
Class: Metabolism > Energy metabolism

Assimilatory sulfate reduction, sulfate => H2S (module M00176, complete in this genome)
1. Sulfate <=> Adenylyl sulfate. ATP + Sulfate <=> Diphosphate + Adenylyl sulfate (R00529, EC 2.7.7.4). Catalysed by sulfate adenylyltransferase subunit 1: cysN (MID13_13825); sulfate adenylyltransferase subunit 2: cysD (MID13_13830).
2. Adenylyl sulfate => 3'-Phosphoadenylyl sulfate. ATP + Adenylyl sulfate <=> ADP + 3'-Phosphoadenylyl sulfate (R00509, EC 2.7.1.25). Catalysed by adenylylsulfate kinase: cysC (MID13_13815).
3. 3'-Phosphoadenylyl sulfate => Sulfite. Thioredoxin + 3'-Phosphoadenylyl sulfate <=> Thioredoxin disulfide + Sulfite + Adenosine 3',5'-bisphosphate (R02021, EC 1.8.4.8). Catalysed by phosphoadenosine phosphosulfate reductase: MID13_01595.
4. Sulfite <=> Hydrogen sulfide. Hydrogen sulfide + 3 NADP+ + 3 H2O <=> Sulfite + 3 NADPH + 3 H+ (R00858, EC 1.8.1.2). Catalysed by sulfite reductase (NADPH) flavoprotein alpha-component: MID13_01585; sulfite reductase (NADPH) hemoprotein beta-component: cysI (MID13_01590).

Cysteine biosynthesis, serine => cysteine (module M00021, complete in this genome)
1. L-Serine => O-Acetyl-L-serine. L-Serine + Acetyl-CoA <=> O-Acetyl-L-serine + CoA (R00586, EC 2.3.1.30). Catalysed by serine O-acetyltransferase: MID13_00900, cysE (MID13_00990).
2. O-Acetyl-L-serine + Hydrogen sulfide => L-Cysteine. O-Acetyl-L-serine + Hydrogen sulfide <=> L-Cysteine + Acetate (R00897, EC 2.5.1.47). Catalysed by cysteine synthase: MID13_04565, cysK (MID13_11515), MID13_17620.

Further reactions
Thiosulfate => Tetrathionate. 2 Thiosulfate + 2 Ferricytochrome c <=> Tetrathionate + 2 Ferrocytochrome c (R00029, EC 1.8.2.2). Catalysed by thiosulfate dehydrogenase: MID13_16695.
3'-Phosphoadenylyl sulfate => Adenylyl sulfate. 3'-Phosphoadenylyl sulfate + H2O <=> Adenylyl sulfate + Orthophosphate (R00508, EC 3.1.3.7). Catalysed by 3'(2'), 5'-bisphosphate nucleotidase: cysQ (MID13_00660).
O-Succinyl-L-homoserine + Hydrogen sulfide => Succinate + L-Homocysteine. O-Succinyl-L-homoserine + Hydrogen sulfide <=> L-Homocysteine + Succinate (R01288, EC 2.5.1.48). Catalysed by cystathionine gamma-synthase: MID13_14345.
Dimethyl sulfoxide => Dimethyl sulfide. Dimethyl sulfide + Menaquinone + H2O <=> Dimethyl sulfoxide + Menaquinol (R09501, EC 1.8.5.3). Catalysed by anaerobic dimethyl sulfoxide reductase subunit A: MID13_09635; anaerobic dimethyl sulfoxide reductase subunit B: dmsB (MID13_09640); anaerobic dimethyl sulfoxide reductase subunit C: MID13_09645.
Thiosulfate => Sulfite. Thiosulfate + Cyanide ion <=> Sulfite + Thiocyanate (R01931, EC 2.8.1.1). Catalysed by thiosulfate/3-mercaptopyruvate sulfurtransferase: MID13_20785; thiosulfate sulfurtransferase: glpE (MID13_14920).
Tetrathionate => Thiosulfate. Tetrathionate + 2 e- <=> 2 Thiosulfate (R10150). Catalysed by tetrathionate reductase subunit A: ttrA (MID13_16705); tetrathionate reductase subunit C: nrfD (MID13_16710).
L-Homoserine => O-Succinyl-L-homoserine. Succinyl-CoA + L-Homoserine <=> CoA + O-Succinyl-L-homoserine (R01777, EC 2.3.1.46). Catalysed by homoserine O-succinyltransferase/O-acetyltransferase: metA (MID13_06965).

Modules complete in this genome
Cysteine biosynthesis, serine => cysteine (M00021)
Assimilatory sulfate reduction, sulfate => H2S (M00176)
